Organism: Rugamonas brunnea. Proteins placed by automatic annotation (unreviewed entries).

Sub-pathway: XMP from IMP
Step 1 of 1: IMP dehydrogenase (EC 1.1.1.205). Genes: guaB (H3H37_16305, A0A7W2ICR3)
  IMP + NAD(+) + H2O = XMP + NADH + H(+) [RHEA:11708]

Pathway: XMP biosynthesis via de novo pathway (purine metabolism) in Rugamonas brunnea.
